Organism: Agathobacter rectalis ATCC 33656, genome GCF_000020605.1 (Clostridia); 6 of 13 orthologous groups of one pathway present.

- PanB, Ketopantoate hydroxymethyltransferase (COG0413; EC 2.1.2.11): EUBREC_RS11270 (WP_041254165.1, 275 aa)
  (6R)-5,10-methylene-5,6,7,8-tetrahydrofolate + 3-methyl-2-oxobutanoate + H2O = 2-dehydropantoate + (6S)-5,6,7,8-tetrahydrofolate
- PanD, Aspartate 1-decarboxylase (COG0853; EC 4.1.1.11): EUBREC_RS11260 (WP_012743323.1, 131 aa)
  L-aspartate + H(+) = beta-alanine + CO2
- PanC, Pantothenate synthetase (pantoate--beta-alanine ligase, AMP-forming) (COG0414; EC 6.3.2.1): EUBREC_RS11265 (WP_015517324.1, 279 aa)
  (R)-pantoate + beta-alanine + ATP = (R)-pantothenate + AMP + diphosphate + H(+)
- CoaBC, Phosphopantothenoylcysteine synthetase (COG0452; EC 4.1.1.36;EC 6.3.2.5): EUBREC_RS03675 (WP_012741715.1, 397 aa)
  N-[(R)-4-phosphopantothenoyl]-L-cysteine + H(+) = (R)-4'-phosphopantetheine + CO2; (R)-4'-phosphopantothenate + L-cysteine + CTP = N-[(R)-4-phosphopantothenoyl]-L-cysteine + CMP + diphosphate + H(+)
- CoaD, Phosphopantetheine adenylyltransferase (COG0669; EC 2.7.7.3): EUBREC_RS07505 (WP_012742520.1, 161 aa)
  (R)-4'-phosphopantetheine + ATP + H(+) = 3'-dephospho-CoA + diphosphate
- CoaE, Dephospho-CoA kinase (COG0237; EC 2.7.1.24): EUBREC_RS06980 (WP_012742404.1, 213 aa)
  3'-dephospho-CoA + ATP = ADP + CoA + H(+)
Not found in this genome: PanE (COG1893), GadA (COG0076), aPPS (COG1701), CoaA (COG1072), PanK (COG5146), PoK (COG1829), CAB4 (COG1019)

Pathway or system: Pantothenate/CoA biosynthesis.
